Carbohydrate-active enzymes of one genome, by CAZy family (locus or protein name [GenBank protein]).
Glycoside Hydrolases (GH) in 35 proteins; GlycosylTransferases (GT) in 41 proteins; Polysaccharide Lyases (PL) in 3 proteins; Carbohydrate Esterases (CE) in 11 proteins; Carbohydrate-Binding Modules (CBM) in 15 proteins

GH1 (7): GPS65_15025 [QHQ78195.1]; GPS65_00750 (AscB) [QHQ74701.1]; GPS65_00355 [QHQ78082.1]; GPS65_05130 [QHQ75524.1]; GPS65_13065 [QHQ76997.1]; GPS65_00885 [QHQ74725.1]; GPS65_00435 [QHQ74640.1]
GH3 (1): GPS65_04855 [QHQ75475.1]
GH4 (3): GPS65_12630 [QHQ76921.1]; GPS65_01055 [QHQ74758.1]; GPS65_13020 (MelA) [QHQ76988.1]
GH5 (1): GPS65_08550 [QHQ76169.1]
GH9+CBM3 (1): GPS65_08565 [QHQ78142.1]
GH10 (1): GPS65_08555 [QHQ76170.1]
GH11 (1): GPS65_17715 [QHQ77862.1]
GH13 (1): GPS65_13660 (TreC) [QHQ77101.1]
GH16 (1): GPS65_06445 [QHQ75768.1]
GH23 (2): GPS65_11095 [QHQ76630.1]; GPS65_10950 [QHQ76601.1]
GH28 (1): GPS65_03710 [QHQ75260.1]
GH30 (1): GPS65_13035 [QHQ76991.1]
GH32 (1): GPS65_01295 [QHQ74805.1]
GH33 (1): GPS65_03675 [QHQ75253.1]
GH38 (1): GPS65_05165 (MngB) [QHQ75529.1]
GH42 (1): GPS65_00510 [QHQ74655.1]
GH43+CBM6 (1): GPS65_13030 [QHQ76990.1]
GH43+CBM91 (1): GPS65_17695 [QHQ77858.1]
GH48 (1): GPS65_08560 [QHQ76171.1]
GH51 (1): GPS65_07230 [QHQ75920.1]
GH53 (1): GPS65_00515 [QHQ74656.1]
GH73 (1): GPS65_02325 [QHQ75005.1]
GH105 (1): GPS65_16090 [QHQ77564.1]
GH126 (1): GPS65_06040 [QHQ75695.1]
GH171 (1): GPS65_04850 [QHQ75474.1]
GT1 (1): GPS65_04255 [QHQ75364.1]
GT2 (14): GPS65_06055 [QHQ75698.1]; GPS65_11345 [QHQ76677.1]; GPS65_04165 [QHQ75346.1]; GPS65_01540 [QHQ74853.1]; GPS65_01320 [QHQ74810.1]; GPS65_04745 [QHQ75457.1]; GPS65_14010 [QHQ77169.1]; GPS65_16250 [QHQ77593.1]; GPS65_12685 [QHQ76931.1]; GPS65_02235 [QHQ74987.1]; GPS65_04535 [QHQ75418.1]; GPS65_12740 [QHQ76941.1]; GPS65_01365 [QHQ74819.1]; GPS65_04150 [QHQ75343.1]
GT4 (8): GPS65_02355 [QHQ75011.1]; GPS65_02360 [QHQ75012.1]; GPS65_04160 [QHQ75345.1]; GPS65_04770 [QHQ75462.1]; GPS65_04170 [QHQ75347.1]; GPS65_02345 [QHQ75009.1]; GPS65_04740 [QHQ75456.1]; GPS65_11765 (BshA) [QHQ76758.1]
GT4+GT4 (2): GPS65_02320 [QHQ75004.1]; GPS65_02375 [QHQ75015.1]
GT26 (1): GPS65_02335 [QHQ75007.1]
GT28 (2): GPS65_11510 [QHQ76710.1]; GPS65_09280 (MurG) [QHQ76310.1]
GT51 (4): GPS65_10290 [QHQ76479.1]; GPS65_11700 [QHQ76746.1]; GPS65_01590 [QHQ74863.1]; GPS65_02935 [QHQ75115.1]
GT119 (5): GPS65_01260 [QHQ74798.1]; GPS65_09285 (SpovE) [QHQ76311.1]; GPS65_17850 (FtsW) [QHQ78219.1]; GPS65_09475 (FtsW) [QHQ76346.1]; GPS65_17845 (RodA) [QHQ77886.1]
GT122 (1): GPS65_04155 [QHQ75344.1]
GTnc (3): GPS65_01395 [QHQ74825.1]; GPS65_12680 [QHQ76930.1]; GPS65_12690 [QHQ76932.1]
PL1 (1): GPS65_01000 [QHQ74747.1]
PL9 (1): GPS65_01070 [QHQ74761.1]
PLnc (1): GPS65_02380 [QHQ75016.1]
CE4 (6): GPS65_04215 [QHQ75356.1]; GPS65_15990 [QHQ77545.1]; GPS65_08490 [QHQ76157.1]; GPS65_13760 (PdaA) [QHQ77120.1]; GPS65_16845 (PdaB) [QHQ77704.1]; GPS65_15955 [QHQ77540.1]
CE7 (1): GPS65_05565 [QHQ75603.1]
CE8 (1): GPS65_17800 [QHQ77878.1]
CE9 (1): GPS65_04440 (NagA) [QHQ75399.1]
CE12 (1): GPS65_13895 [QHQ77146.1]
CE14 (1): GPS65_11770 (Bshb1) [QHQ76759.1]
CBM50 (8): GPS65_07645 (SafA) [QHQ75997.1]; GPS65_07510 [QHQ75972.1]; GPS65_17960 [QHQ77905.1]; GPS65_14745 [QHQ77312.1]; GPS65_17440 [QHQ77809.1]; GPS65_02550 [QHQ75045.1]; GPS65_18290 [QHQ77962.1]; GPS65_12045 [QHQ76811.1]
CBM50+CBM50 (2): GPS65_11125 [QHQ76636.1]; GPS65_10010 [QHQ76425.1]
CBM50+CBM50+CBM50+CBM50 (1): GPS65_11210 [QHQ76651.1]
CBM50+CBM50+GH18 (1): GPS65_18625 [QHQ78023.1]

Name of this entry: Bacillus pumilus SF-4.